Exchange/demand reaction in Paraburkholderia fungorum
Subsystem of Paraburkholderia_fungorum_MAG_04_testmultiplegenomes (TheMEMOLab/SalmonMicrobialGenomeAtlas_SMGA), a genome-scale metabolic model of Paraburkholderia fungorum. It holds 138 reactions and 116 genes.

- ATP + H2O → ADP + H+ + phosphate in the cytosol. Demand for ATP, Cytosolic, no gene assigned.
- → DNA replication in the cytosol. DNA replication, encoded by (Paraburkholderia_fungorum_MAG_04__testmultiplegenomes.RAST.CDS.4840 or Paraburkholderia_fungorum_MAG_04__testmultiplegenomes.RAST.CDS.4084) or (Paraburkholderia_fungorum_MAG_04__testmultiplegenomes.RAST.CDS.5583 and Paraburkholderia_fungorum_MAG_04__testmultiplegenomes.RAST.CDS.7524 and Paraburkholderia_fungorum_MAG_04__testmultiplegenomes.RAST.CDS.6615 and Paraburkholderia_fungorum_MAG_04__testmultiplegenomes.RAST.CDS.2899 and Paraburkholderia_fungorum_MAG_04__testmultiplegenomes.RAST.CDS.7262 and Paraburkholderia_fungorum_MAG_04__testmultiplegenomes.RAST.CDS.4905 and Paraburkholderia_fungorum_MAG_04__testmultiplegenomes.RAST.CDS.227 and (Paraburkholderia_fungorum_MAG_04__testmultiplegenomes.RAST.CDS.1683 or Paraburkholderia_fungorum_MAG_04__testmultiplegenomes.RAST.CDS.5997) and Paraburkholderia_fungorum_MAG_04__testmultiplegenomes.RAST.CDS.2597 and Paraburkholderia_fungorum_MAG_04__testmultiplegenomes.RAST.CDS.3782 and Paraburkholderia_fungorum_MAG_04__testmultiplegenomes.RAST.CDS.5585 and Paraburkholderia_fungorum_MAG_04__testmultiplegenomes.RAST.CDS.5584 and (Paraburkholderia_fungorum_MAG_04__testmultiplegenomes.RAST.CDS.1250 or Paraburkholderia_fungorum_MAG_04__testmultiplegenomes.RAST.CDS.1251) and Paraburkholderia_fungorum_MAG_04__testmultiplegenomes.RAST.CDS.6287) or Paraburkholderia_fungorum_MAG_04__testmultiplegenomes.RAST.CDS.6235 or Paraburkholderia_fungorum_MAG_04__testmultiplegenomes.RAST.CDS.2871 or Paraburkholderia_fungorum_MAG_04__testmultiplegenomes.RAST.CDS.9155.
- → Protein biosynthesis in the cytosol. Protein biosynthesis, encoded by (Paraburkholderia_fungorum_MAG_04__testmultiplegenomes.RAST.CDS.582 and Paraburkholderia_fungorum_MAG_04__testmultiplegenomes.RAST.CDS.4225 and (Paraburkholderia_fungorum_MAG_04__testmultiplegenomes.RAST.CDS.3818 or Paraburkholderia_fungorum_MAG_04__testmultiplegenomes.RAST.CDS.9153) and (Paraburkholderia_fungorum_MAG_04__testmultiplegenomes.RAST.CDS.1970 or Paraburkholderia_fungorum_MAG_04__testmultiplegenomes.RAST.CDS.7014 or Paraburkholderia_fungorum_MAG_04__testmultiplegenomes.RAST.CDS.380 or Paraburkholderia_fungorum_MAG_04__testmultiplegenomes.RAST.CDS.7022 or Paraburkholderia_fungorum_MAG_04__testmultiplegenomes.RAST.CDS.1978) and (Paraburkholderia_fungorum_MAG_04__testmultiplegenomes.RAST.CDS.6516 or Paraburkholderia_fungorum_MAG_04__testmultiplegenomes.RAST.CDS.2115) and Paraburkholderia_fungorum_MAG_04__testmultiplegenomes.RAST.CDS.4224 and Paraburkholderia_fungorum_MAG_04__testmultiplegenomes.RAST.CDS.4210 and Paraburkholderia_fungorum_MAG_04__testmultiplegenomes.RAST.CDS.287 and Paraburkholderia_fungorum_MAG_04__testmultiplegenomes.RAST.CDS.6434 and Paraburkholderia_fungorum_MAG_04__testmultiplegenomes.RAST.CDS.4211 and Paraburkholderia_fungorum_MAG_04__testmultiplegenomes.RAST.CDS.583 and Paraburkholderia_fungorum_MAG_04__testmultiplegenomes.RAST.CDS.1294 and Paraburkholderia_fungorum_MAG_04__testmultiplegenomes.RAST.CDS.5963 and Paraburkholderia_fungorum_MAG_04__testmultiplegenomes.RAST.CDS.4209 and Paraburkholderia_fungorum_MAG_04__testmultiplegenomes.RAST.CDS.1631 and Paraburkholderia_fungorum_MAG_04__testmultiplegenomes.RAST.CDS.5999 and Paraburkholderia_fungorum_MAG_04__testmultiplegenomes.RAST.CDS.4227 and Paraburkholderia_fungorum_MAG_04__testmultiplegenomes.RAST.CDS.286 and Paraburkholderia_fungorum_MAG_04__testmultiplegenomes.RAST.CDS.4222 and Paraburkholderia_fungorum_MAG_04__testmultiplegenomes.RAST.CDS.5966 and (Paraburkholderia_fungorum_MAG_04__testmultiplegenomes.RAST.CDS.2001 or Paraburkholderia_fungorum_MAG_04__testmultiplegenomes.RAST.CDS.1764) and Paraburkholderia_fungorum_MAG_04__testmultiplegenomes.RAST.CDS.4232 and Paraburkholderia_fungorum_MAG_04__testmultiplegenomes.RAST.CDS.178 and Paraburkholderia_fungorum_MAG_04__testmultiplegenomes.RAST.CDS.1114 and Paraburkholderia_fungorum_MAG_04__testmultiplegenomes.RAST.CDS.1113 and Paraburkholderia_fungorum_MAG_04__testmultiplegenomes.RAST.CDS.4231 and Paraburkholderia_fungorum_MAG_04__testmultiplegenomes.RAST.CDS.4216 and (Paraburkholderia_fungorum_MAG_04__testmultiplegenomes.RAST.CDS.1627 or Paraburkholderia_fungorum_MAG_04__testmultiplegenomes.RAST.CDS.8266) and Paraburkholderia_fungorum_MAG_04__testmultiplegenomes.RAST.CDS.4226 and Paraburkholderia_fungorum_MAG_04__testmultiplegenomes.RAST.CDS.4213 and Paraburkholderia_fungorum_MAG_04__testmultiplegenomes.RAST.CDS.7533 and Paraburkholderia_fungorum_MAG_04__testmultiplegenomes.RAST.CDS.4135 and Paraburkholderia_fungorum_MAG_04__testmultiplegenomes.RAST.CDS.4219 and Paraburkholderia_fungorum_MAG_04__testmultiplegenomes.RAST.CDS.3974 and (Paraburkholderia_fungorum_MAG_04__testmultiplegenomes.RAST.CDS.4602 or Paraburkholderia_fungorum_MAG_04__testmultiplegenomes.RAST.CDS.2104) and Paraburkholderia_fungorum_MAG_04__testmultiplegenomes.RAST.CDS.292 and Paraburkholderia_fungorum_MAG_04__testmultiplegenomes.RAST.CDS.2224 and Paraburkholderia_fungorum_MAG_04__testmultiplegenomes.RAST.CDS.1632 and Paraburkholderia_fungorum_MAG_04__testmultiplegenomes.RAST.CDS.1629 and Paraburkholderia_fungorum_MAG_04__testmultiplegenomes.RAST.CDS.1630 and Paraburkholderia_fungorum_MAG_04__testmultiplegenomes.RAST.CDS.5581 and Paraburkholderia_fungorum_MAG_04__testmultiplegenomes.RAST.CDS.8800 and Paraburkholderia_fungorum_MAG_04__testmultiplegenomes.RAST.CDS.4208 and Paraburkholderia_fungorum_MAG_04__testmultiplegenomes.RAST.CDS.4214 and Paraburkholderia_fungorum_MAG_04__testmultiplegenomes.RAST.CDS.1297 and Paraburkholderia_fungorum_MAG_04__testmultiplegenomes.RAST.CDS.4235 and Paraburkholderia_fungorum_MAG_04__testmultiplegenomes.RAST.CDS.5967 and Paraburkholderia_fungorum_MAG_04__testmultiplegenomes.RAST.CDS.379 and Paraburkholderia_fungorum_MAG_04__testmultiplegenomes.RAST.CDS.8734 and Paraburkholderia_fungorum_MAG_04__testmultiplegenomes.RAST.CDS.4215 and Paraburkholderia_fungorum_MAG_04__testmultiplegenomes.RAST.CDS.4207 and Paraburkholderia_fungorum_MAG_04__testmultiplegenomes.RAST.CDS.4212 and Paraburkholderia_fungorum_MAG_04__testmultiplegenomes.RAST.CDS.4220 and Paraburkholderia_fungorum_MAG_04__testmultiplegenomes.RAST.CDS.2843 and Paraburkholderia_fungorum_MAG_04__testmultiplegenomes.RAST.CDS.4221 and Paraburkholderia_fungorum_MAG_04__testmultiplegenomes.RAST.CDS.4037 and Paraburkholderia_fungorum_MAG_04__testmultiplegenomes.RAST.CDS.2903 and Paraburkholderia_fungorum_MAG_04__testmultiplegenomes.RAST.CDS.4223 and Paraburkholderia_fungorum_MAG_04__testmultiplegenomes.RAST.CDS.8788 and Paraburkholderia_fungorum_MAG_04__testmultiplegenomes.RAST.CDS.2931 and Paraburkholderia_fungorum_MAG_04__testmultiplegenomes.RAST.CDS.4233 and Paraburkholderia_fungorum_MAG_04__testmultiplegenomes.RAST.CDS.4217 and Paraburkholderia_fungorum_MAG_04__testmultiplegenomes.RAST.CDS.4218 and Paraburkholderia_fungorum_MAG_04__testmultiplegenomes.RAST.CDS.1295 and Paraburkholderia_fungorum_MAG_04__testmultiplegenomes.RAST.CDS.381 and Paraburkholderia_fungorum_MAG_04__testmultiplegenomes.RAST.CDS.8799 and Paraburkholderia_fungorum_MAG_04__testmultiplegenomes.RAST.CDS.401 and Paraburkholderia_fungorum_MAG_04__testmultiplegenomes.RAST.CDS.4230 and Paraburkholderia_fungorum_MAG_04__testmultiplegenomes.RAST.CDS.7491 and Paraburkholderia_fungorum_MAG_04__testmultiplegenomes.RAST.CDS.1153 and Paraburkholderia_fungorum_MAG_04__testmultiplegenomes.RAST.CDS.293 and Paraburkholderia_fungorum_MAG_04__testmultiplegenomes.RAST.CDS.1259 and Paraburkholderia_fungorum_MAG_04__testmultiplegenomes.RAST.CDS.3970) or Paraburkholderia_fungorum_MAG_04__testmultiplegenomes.RAST.CDS.1998 or Paraburkholderia_fungorum_MAG_04__testmultiplegenomes.RAST.CDS.6316 or Paraburkholderia_fungorum_MAG_04__testmultiplegenomes.RAST.CDS.285 or Paraburkholderia_fungorum_MAG_04__testmultiplegenomes.RAST.CDS.288.
- → RNA transcription in the cytosol. RNA transcription, encoded by (Paraburkholderia_fungorum_MAG_04__testmultiplegenomes.RAST.CDS.290 or Paraburkholderia_fungorum_MAG_04__testmultiplegenomes.RAST.CDS.289) and Paraburkholderia_fungorum_MAG_04__testmultiplegenomes.RAST.CDS.4234 and Paraburkholderia_fungorum_MAG_04__testmultiplegenomes.RAST.CDS.4054 and (Paraburkholderia_fungorum_MAG_04__testmultiplegenomes.RAST.CDS.9252 or Paraburkholderia_fungorum_MAG_04__testmultiplegenomes.RAST.CDS.9156) and Paraburkholderia_fungorum_MAG_04__testmultiplegenomes.RAST.CDS.5527 and Paraburkholderia_fungorum_MAG_04__testmultiplegenomes.RAST.CDS.5580 and Paraburkholderia_fungorum_MAG_04__testmultiplegenomes.RAST.CDS.3597 and (Paraburkholderia_fungorum_MAG_04__testmultiplegenomes.RAST.CDS.289 or Paraburkholderia_fungorum_MAG_04__testmultiplegenomes.RAST.CDS.290).
Boundary reactions, cytosol, leaves the system: 5-deoxyribose; KDO(2)-lipid IV(A) with laurate.
Boundary reactions, extracellular space, both ways: 1,2-Diacyl-sn-glycerol (dioctadecanoyl, n-C18:0); 2-Dehydro-3-deoxy-D-gluconate; 2-Hydroxyphenylacetate; (3,4-dihydroxyphenyl)acetate; 4-Aminobutanoate; 4-hydroxybenzoate; L-cysteate(1-); Acetate; Acetoacetate; Acetaldehyde; N-acetyl-D-glucosamine; Adenosylcobalamin; 2-Oxoglutarate; D-Alanyl-D-alanine; Allantoin; L-arabinose; Arbutin; L-asparagine; L-aspartate; (R)-3-hydroxybutyrate; Biotin; Butyrate; butanesulfonate; benzoate; Benzamide; calcium(2+); Cob(I)alamin; Cob(II)alamin; Cadmium; L-cysteinylglycine; Choline; Citrate; Chloride; Carbon dioxide; Co2+; L-Carnitine; cytosine; Cu2+; Cyanate; Deoxycytidine; laurate; Ethanolamine; ethanesulfonate; Ethanol; Fe3+; Formate; D-Fructose; Fumarate; D-Galactonate; galactitol; D-Galacturonate; D-Glucosamine; glycolaldehyde; D-glucose; D-glucarate(2-); D-glucuronate; L-glutamine; L-glutamate; glycine betaine; Glycerol; Glycerol 3-phosphate; Gly-Cys; Reduced glutathione; proton; Water; hexanesulfonate; Hg2+; L-histidine; Hypoxanthine; L-isoleucine; Isethionic acid; potassium; D-lactate; L-lactate; L-leucine; L-lysine; D-Malate; Maltose; Maltohexaose; maltotriose; D-Mannose; D-Methionine; L-methionine; L-methionine-R-sulfoxide; L-Methionine Sulfoxide; magnesium; Mn2+; D-Mannitol; 3-(n-Morpholino)Propanesulfonic Acid; methanesulfonate; Sodium; Ammonium; nickel; Nitrite; Nitrate; O2; Ornithine; oxalate(2-); Lead; L-phenylalanine; Protoheme; hydrogenphosphate; Diphosphate; Phosphonate; L-proline; Putrescine; Pyridoxal; D-ribose; Riboflavin; Salicin; D-glucitol; Siroheme; Shikimate; sulfate; Spermidine; Succinate; Sucrose; sulfoacetate; Taurine; Thiamin; Thymine; Trehalose; L-tryptophan; thiosulfate(2-); L-tyrosine; uracil; Urea; L-valine; Xanthine; aldehydo-D-xylose; Zinc.
Boundary reactions, cytosol, both ways: Produced biomass.